A KEGG organism pathway
Organism: Chloroflexus aggregans (Prokaryotes > Bacteria > Chloroflexota > Chloroflexus)
Genes are placed on KEGG's reference pathway by orthology. The organism may not use every step.

Interactions and regulation (reference wiring, genes placed by orthology)
  Key: -> activation, -| inhibition, => induced expression, =| repressed expression, --- binding, -+- dissociation, ..> indirect effect, -/- lost interaction, ... state change.
  Cagg_0224 [MMAB] -> Cob(II)alamin (binding/association)
  Cobamide coenzyme -> Cagg_1348 [MUT]/Cagg_1349 [MUT]

Genes
  Cagg_0032: 5-methyltetrahydrofolate--homocysteine methyltransferase [K00548; EC 2.1.1.13]
  Cagg_0224: cob(I)alamin adenosyltransferase [K00798; EC 2.5.1.17]
  Cagg_1348: methylmalonyl-CoA mutase, large subunit [K01847; EC 5.4.99.2]
  Cagg_1349: methylmalonyl-CoA mutase, large subunit [K01847; EC 5.4.99.2]

Name of this pathway: Cobalamin transport and metabolism - Chloroflexus aggregans
KEGG pathway cag04980
Class: Organismal Systems > Digestive system
